Biotin biosynthesis in Kingella kingae NCTC10529

Genome GCF_900475905.1 (Betaproteobacteria); 3 of 8 orthologous groups present.

- UbiE, Ubiquinone/menaquinone biosynthesis C-methylase UbiE/MenG (COG2226): DQN52_RS01075 (WP_003788264.1, 248 aa), DQN52_RS05045 (WP_003789557.1, 193 aa)
- BioB, Biotin synthase (COG0502; EC 2.8.1.6): DQN52_RS01605 (WP_003791860.1, 330 aa)
- BirA2, Biotin-protein ligase (COG0340; EC 6.3.4.15): DQN52_RS03760 (WP_003785118.1, 577 aa)
Not found in this genome: CypX (COG2124), BioW (COG1424), BioF (COG0156), BioA (COG0161), BioD (COG0132)
